Pathway: Aminoacyl-tRNA biosynthesis - Providencia xihuensis
KEGG pathway pxh00970
Organism: Providencia xihuensis (Prokaryotes > Bacteria > Enterobacteria > Providencia)
Genes are placed on KEGG's reference pathway by orthology. The organism may not use every step.
Only part of this genome's gene assignments is listed here.
Class: Genetic Information Processing > Translation

Reactions:
  L-Tyrosine => L-Tyrosyl-tRNA(Tyr). ATP + L-Tyrosine + tRNA(Tyr) <=> AMP + Diphosphate + L-Tyrosyl-tRNA(Tyr) (R02918, EC 6.1.1.1). Catalysed by tyrosyl-tRNA synthetase: tyrS (ACE2AL_11980).
  L-Alanine => L-Alanyl-tRNA. ATP + L-Alanine + tRNA(Ala) <=> AMP + Diphosphate + L-Alanyl-tRNA (R03038, EC 6.1.1.7). Catalysed by alanyl-tRNA synthetase: alaS (ACE2AL_04480).
  L-Arginine => L-Arginyl-tRNA(Arg). ATP + L-Arginine + tRNA(Arg) <=> AMP + Diphosphate + L-Arginyl-tRNA(Arg) (R03646, EC 6.1.1.19). Catalysed by arginyl-tRNA synthetase: argS (ACE2AL_11435).
  L-Asparagine => L-Asparaginyl-tRNA(Asn). ATP + L-Asparagine + tRNA(Asn) <=> AMP + Diphosphate + L-Asparaginyl-tRNA(Asn) (R03648, EC 6.1.1.22). Catalysed by asparaginyl-tRNA synthetase: asnS (ACE2AL_14030).
  L-Cysteine => L-Cysteinyl-tRNA(Cys). ATP + L-Cysteine + tRNA(Cys) <=> AMP + Diphosphate + L-Cysteinyl-tRNA(Cys) (R03650, EC 6.1.1.16). Catalysed by cysteinyl-tRNA synthetase: cysS (ACE2AL_05415).
  L-Glutamine => Glutaminyl-tRNA. ATP + L-Glutamine + tRNA(Gln) <=> AMP + Diphosphate + Glutaminyl-tRNA (R03652, EC 6.1.1.18). Catalysed by glutaminyl-tRNA synthetase: glnS (ACE2AL_15185).
  Glycine => Glycyl-tRNA(Gly). ATP + Glycine + tRNA(Gly) <=> AMP + Diphosphate + Glycyl-tRNA(Gly) (R03654, EC 6.1.1.14). Catalysed by glycyl-tRNA synthetase alpha chain: glyQ (ACE2AL_01410); glycyl-tRNA synthetase beta chain: glyS (ACE2AL_01415).
  L-Histidine => L-Histidyl-tRNA(His). ATP + L-Histidine + tRNA(His) <=> AMP + Diphosphate + L-Histidyl-tRNA(His) (R03655, EC 6.1.1.21). Catalysed by histidyl-tRNA synthetase: hisS (ACE2AL_07795).
  L-Isoleucine => L-Isoleucyl-tRNA(Ile). ATP + L-Isoleucine + tRNA(Ile) <=> AMP + Diphosphate + L-Isoleucyl-tRNA(Ile) (R03656, EC 6.1.1.5). Catalysed by isoleucyl-tRNA synthetase: ileS (ACE2AL_03225).
  L-Leucine => L-Leucyl-tRNA. ATP + L-Leucine + tRNA(Leu) <=> AMP + Diphosphate + L-Leucyl-tRNA (R03657, EC 6.1.1.4). Catalysed by leucyl-tRNA synthetase: leuS (ACE2AL_15350).
  L-Lysine => L-Lysyl-tRNA. ATP + L-Lysine + tRNA(Lys) <=> AMP + Diphosphate + L-Lysyl-tRNA (R03658, EC 6.1.1.6). Catalysed by lysyl-tRNA synthetase, class II: lysS (ACE2AL_06830).
  L-Methionine => L-Methionyl-tRNA. ATP + L-Methionine + tRNA(Met) <=> AMP + Diphosphate + L-Methionyl-tRNA (R03659, EC 6.1.1.10). Catalysed by methionyl-tRNA synthetase: metG (ACE2AL_14595).
  L-Methionyl-tRNA + 10-Formyltetrahydrofolate <=> Tetrahydrofolate + N-Formylmethionyl-tRNA (R03940, EC 2.1.2.9). Catalysed by methionyl-tRNA formyltransferase: fmt (ACE2AL_19400).
  L-Phenylalanine => L-Phenylalanyl-tRNA(Phe). ATP + L-Phenylalanine + tRNA(Phe) <=> AMP + Diphosphate + L-Phenylalanyl-tRNA(Phe) (R03660, EC 6.1.1.20). Catalysed by phenylalanyl-tRNA synthetase alpha chain: pheS (ACE2AL_12460); phenylalanyl-tRNA synthetase beta chain: pheT (ACE2AL_12455).
  L-Proline => L-Prolyl-tRNA(Pro). ATP + L-Proline + tRNA(Pro) <=> AMP + Diphosphate + L-Prolyl-tRNA(Pro) (R03661, EC 6.1.1.15). Catalysed by prolyl-tRNA synthetase: proS (ACE2AL_15590).
  L-Serine => L-Seryl-tRNA(Ser). ATP + L-Serine + tRNA(Ser) <=> AMP + Diphosphate + L-Seryl-tRNA(Ser) (R03662, EC 6.1.1.11). Catalysed by seryl-tRNA synthetase: serS (ACE2AL_14285).
  L-Threonine => L-Threonyl-tRNA(Thr). ATP + L-Threonine + tRNA(Thr) <=> AMP + Diphosphate + L-Threonyl-tRNA(Thr) (R03663, EC 6.1.1.3). Catalysed by threonyl-tRNA synthetase: thrS (ACE2AL_12490).
  L-Tryptophan => L-Tryptophanyl-tRNA(Trp). ATP + L-Tryptophan + tRNA(Trp) <=> AMP + Diphosphate + L-Tryptophanyl-tRNA(Trp) (R03664, EC 6.1.1.2). Catalysed by tryptophanyl-tRNA synthetase: trpS (ACE2AL_00355).
  L-Aspartate => L-Aspartyl-tRNA(Asp). tRNA(Asp) + L-Aspartate + ATP <=> L-Aspartyl-tRNA(Asp) + Diphosphate + AMP (R05577, EC 6.1.1.12). Catalysed by aspartyl-tRNA synthetase: aspS (ACE2AL_11380).
  L-Glutamate => L-Glutamyl-tRNA(Glu). tRNA(Glu) + L-Glutamate + ATP <=> L-Glutamyl-tRNA(Glu) + Diphosphate + AMP (R05578, EC 6.1.1.17). Catalysed by glutamyl-tRNA synthetase: gltX (ACE2AL_07935).
  L-Serine => L-Seryl-tRNA(Sec). ATP + L-Serine + tRNA(Sec) <=> AMP + Diphosphate + L-Seryl-tRNA(Sec) (R08218, EC 6.1.1.11). Catalysed by seryl-tRNA synthetase: serS.
  L-Seryl-tRNA(Sec) => L-Selenocysteinyl-tRNA(Sec). L-Seryl-tRNA(Sec) + Selenophosphoric acid <=> L-Selenocysteinyl-tRNA(Sec) + Orthophosphate (R08219, EC 2.9.1.1). Catalysed by L-seryl-tRNA(Ser) seleniumtransferase: selA (ACE2AL_20250).

Other genes on the map:
  ACE2AL_04500: tRNA-Arg [K14219]
  ACE2AL_05435: tRNA-Arg [K14219]
  ACE2AL_13560: tRNA-Asn [K14220]
  ACE2AL_00280: tRNA-Glu [K14224]
  ACE2AL_19645: tRNA-Ile [K14227]
  ACE2AL_09895: tRNA-Tyr [K14236]
  ACE2AL_00480: tRNA-Sec [K14238]
